Organism: Durio zibethinus
Source: MapMan bin assignment (PLAZA 5.0)

Genes assigned to this bin (20):
Duzib084G0001, Duzib068G0282, Duzib150G0137, Duzib093G1323, Duzib248G0429, Duzib211G0027, Duzib138G0486, Duzib205G0619, Duzib106G0130, Duzib168G0069, Duzib248G1525, Duzib084G0250, Duzib068G1065, Duzib084G1058, Duzib251G0143, Duzib205G0737, Duzib170G0389, Duzib084G1203, Duzib205G2037, Duzib138G1627

MapMan bin: Solute transport > channels > anion channel (QUAC/ALMT)
Identifier: 24.3.11
Parent bin: Solute transport > channels
